Chromatin organisation > post-translational histone modification > histone lysine methylation > class-I histone methyltransferase activities > PRC2 histone methylation complex > associated protein factors > chromatin-silencing modulator (BLI)
Durio zibethinus, MapMan bin assignment (PLAZA 5.0)

Identifier: 12.3.3.2.1.2.3
Parent bin: Chromatin organisation > post-translational histone modification > histone lysine methylation > class-I histone methyltransferase activities > PRC2 histone methylation complex > associated protein factors

Genes assigned to this bin (2):
- Duzib212G0614
- Duzib151G0300
